# Diterpenoid biosynthesis - Trichoderma reesei RUT C-30
KEGG pathway trr00904
Organism: Trichoderma reesei RUT C-30 (Eukaryotes > Fungi > Ascomycetes > Sordariomycetes)
Derived from the reference map by orthology, which does not show that the pathway is active here.
Class: Metabolism > Metabolism of terpenoids and polyketides

Reactions:
- ent-Kaurene => Kaur-16-en-18-ol. ent-Kaurene + [Reduced NADPH---hemoprotein reductase] + Oxygen <=> Kaur-16-en-18-ol + [Oxidized NADPH---hemoprotein reductase] + H2O (R06291, EC 1.14.14.86). Catalysed by ent-kaurene oxidase: M419DRAFT_127652.
- Kaur-16-en-18-ol => Kaur-16-en-18-al. Kaur-16-en-18-ol + [Reduced NADPH---hemoprotein reductase] + Oxygen <=> Kaur-16-en-18-al + [Oxidized NADPH---hemoprotein reductase] + 2 H2O (R06292, EC 1.14.14.86). Catalysed by ent-kaurene oxidase: M419DRAFT_127652.
- Kaur-16-en-18-al => Kaur-16-en-18-oic acid. Kaur-16-en-18-al + [Reduced NADPH---hemoprotein reductase] + Oxygen <=> Kaur-16-en-18-oic acid + [Oxidized NADPH---hemoprotein reductase] + H2O (R06293, EC 1.14.14.86). Catalysed by ent-kaurene oxidase: M419DRAFT_127652.

Compounds on the reference map, across all species:
Geranylgeranyl diphosphate; Gibberellin A1; Casbene; Gibberellin A3; Gibberellin A19; Gibberellin A20; Gibberellin A8; Pimaradiene; Abietate; Aphidicolin; ent-Copalyl diphosphate; ent-Kaurene; Aconitine; Veatchine; Gibberellin A12 aldehyde; Gibberellin A53; Gibberellin A44 diacid; Gibberellin A29; Paclitaxel; Ginkgolide A; Ferruginol; Geranylgeraniol; Isopimaric acid; Pisiferic acid; Sclareol; Stevioside; 10-Deacetylbaccatin III; Gibberellin A14 aldehyde; Gibberellin A51-catabolite; Gibberellin A29-catabolite; Gibberellin A12; Gibberellin A14; Gibberellin A37 open lactone; Gibberellin A15 open lactone; Gibberellin A24; Gibberellin A36; Gibberellin A9; Gibberellin A4; Gibberellin A51; 2,3-Dehydro-gibberellin A9; Gibberellin A7; Gibberellin A34; Gibberellin A34-catabolite; Gibberellin A8-catabolite; Gibberellin A5; Kaur-16-en-18-ol; Kaur-16-en-18-al; Kaur-16-en-18-oic acid; ent-7alpha-Hydroxykaur-16-en-19-oic acid; 6beta,7beta-Dihydroxykaurenoic acid; (+)-Sandaracopimaradiene; (-)-Abietadiene; Levopimaradiene; Neoabietadiene; Palustradiene; Abietinol; Levopimarinol; Neoabietinol; Neoabietal; Levopimarinal; Abietal; Levopimaric acid; Neoabietic acid; Aphidicolan-16beta-ol; Cembrene; Taxa-4(5),11(12)-diene; Taxa-4(20),11(12)-dien-5alpha-ol; Taxa-4(20),11(12)-dien-5alpha-yl acetate; Taxa-4(20),11(12)-dien-5alpha,13alpha-diol; Taxa-4(20),11(12)-dien-5alpha-acetoxy-10beta-ol; 10-Deacetyl-2-debenzoylbaccatin III; Baccatin III; Copalyl diphosphate; 9alpha-Copalyl diphosphate; Gibberellin A53 aldehyde; Palustric acid; Plaunotol; 3'-N-Debenzoyl-2'-deoxytaxol; 3'-N-Debenzoyltaxol; Momilactone A; 3beta-Hydroxy-9beta-pimara-7,15-diene-19,6beta-olide; Isopimara-7,15-diene; Palustradienol; Palustradienal; Isopimaradienol; Isopimaradienal; Stemar-13-ene; Stemod-13(17)-ene; 9beta-Pimara-7,15-diene; ent-Cassa-12,15-diene; ent-Pimara-8(14),15-diene; Fusicocca-2,10(14)-diene; Phyllocladan-16alpha-ol; ent-Isokaurene; ent-2alpha-Hydroxyisokaurene; 9beta-Pimara-7,15-dien-19-oate; ent-11beta-Hydroxycassa-12,15-diene; 10beta,14beta-Dihydroxytaxa-4(20),11-dien-5alpha-yl acetate; (13E)-Labda-7,13-dien-15-ol; (12E)-9alpha-Labda-8(17),12,14-triene; syn-Stemoden-19-oate; Copal-8-ol diphosphate; cis-Abienol; (E,E)-Geranyllinalool; (E,E)-4,8,12-Trimethyltrideca-1,3,7,11-tetraene; Miltiradiene; Abieta-8,11,13-triene; ent-Sandaracopimaradien-3beta-ol; Oryzalexin E; Oryzalexin D; ent-8alpha-Hydroxylabd-13-en-15-yl diphosphate; Nezukol; ent-13-epi-Manoyl oxide; (-)-Kolavenyl diphosphate; 11-Hydroxyferruginol; Carnosic acid; Salviol; Sugiol; 11-Hydroxysugiol; 11,20-Dihydroxysugiol; 9beta-Pimara-7,15-diene-3beta-ol; ent-3beta-Hydroxycassa-12,15-dien-2-one; 11,20-Dihydroxyferruginol; ent-2alpha,3alpha-Dihydroxyisokaurene

Related pathways:
- Terpenoid backbone biosynthesis
